Glycine biosynthesis in Streptomyces jumonjinensis

Class: Amino-acid biosynthesis. Proteins placed by automatic annotation (unreviewed entries).

Sub-pathway: glycine from L-serine
Step 1 of 1: glycine hydroxymethyltransferase (EC 2.1.2.1). Genes: glyA (FF041_01300, A0A646KD13), glyA (FF041_10480, A0A646KEC1), glyA (FF041_13685, A0A646KG77)
  (6R)-5,10-methylene-5,6,7,8-tetrahydrofolate + glycine + H2O = (6S)-5,6,7,8-tetrahydrofolate + L-serine [RHEA:15481]
